Propanoate metabolism - Thalassovita gelatinovora
KEGG pathway tgl00640
Organism: Thalassovita gelatinovora (Prokaryotes > Bacteria > Alphaproteobacteria > Thalassovita)
Projected from a reference pathway through KEGG orthologs, so not all of it need apply to this organism.
Class: Metabolism > Carbohydrate metabolism

## Propanoyl-CoA metabolism, propanoyl-CoA => succinyl-CoA (module M00741, complete in this genome)
1) Propanoyl-CoA => (S)-Methylmalonyl-CoA. ATP + Propanoyl-CoA + HCO3- <=> ADP + Orthophosphate + (S)-Methylmalonyl-CoA (R01859, EC 6.4.1.3). Catalysed by propionyl-CoA carboxylase alpha subunit: HFZ77_06930; propionyl-CoA carboxylase beta subunit: HFZ77_06960.
2) (S)-Methylmalonyl-CoA <=> (R)-Methylmalonyl-CoA. (R)-Methylmalonyl-CoA <=> (S)-Methylmalonyl-CoA (R02765, EC 5.1.99.1). Catalysed by methylmalonyl-CoA/ethylmalonyl-CoA epimerase: mce (HFZ77_08955).
3) (R)-Methylmalonyl-CoA <=> Succinyl-CoA (R00833, EC 5.4.99.2). Catalysed by methylmalonyl-CoA mutase: scpA (HFZ77_06920).

## Further reactions
Propenoyl-CoA <=> 3-Hydroxypropionyl-CoA. 3-Hydroxypropionyl-CoA <=> Propenoyl-CoA + H2O (R03045, EC 4.2.1.17). Catalysed by 3-hydroxyacyl-CoA dehydrogenase / enoyl-CoA hydratase / 3-hydroxybutyryl-CoA epimerase: HFZ77_06650, HFZ77_17045.
3-Oxopropanoate => Acetyl-CoA. 3-Oxopropanoate + CoA + NAD+ <=> Acetyl-CoA + CO2 + NADH + H+ (R00705, EC 1.2.1.18, 1.2.1.27). Catalysed by malonate-semialdehyde dehydrogenase (acetylating) / methylmalonate-semialdehyde dehydrogenase: HFZ77_01985.
3-Oxopropanoate => Acetyl-CoA. 3-Oxopropanoate + CoA + NADP+ <=> Acetyl-CoA + CO2 + NADPH + H+ (R00706, EC 1.2.1.18). Catalysed by malonate-semialdehyde dehydrogenase (acetylating) / methylmalonate-semialdehyde dehydrogenase: HFZ77_01985.
(Z)-But-2-ene-1,2,3-tricarboxylate <=> (2S,3R)-3-Hydroxybutane-1,2,3-tricarboxylate. (2S,3R)-3-Hydroxybutane-1,2,3-tricarboxylate <=> (Z)-But-2-ene-1,2,3-tricarboxylate + H2O (R04425, EC 4.2.1.99). Catalysed by aconitate hydratase A / 2-methylisocitrate dehydratase: acnA (HFZ77_01515).
Propanoyl-CoA <=> Propionyladenylate. Propionyladenylate + CoA <=> AMP + Propanoyl-CoA (R00926, EC 6.2.1.1, 6.2.1.17). Catalysed by acetyl-CoA synthetase: acs (HFZ77_01560), HFZ77_04820, acs (HFZ77_05110), acsA (HFZ77_16945); propionyl-CoA synthetase: HFZ77_06715.
Propionyladenylate <=> Propanoate. ATP + Propanoate <=> Diphosphate + Propionyladenylate (R01354, EC 6.2.1.1, 6.2.1.17). Catalysed by acetyl-CoA synthetase: acs, HFZ77_04820, acsA; propionyl-CoA synthetase: HFZ77_06715.
Thiamin diphosphate + 2-Oxobutanoate => 2-(alpha-Hydroxypropyl)thiamine diphosphate. 2-Oxobutanoate + Thiamin diphosphate <=> 2-(alpha-Hydroxypropyl)thiamine diphosphate + CO2 (R10996, EC 1.2.4.4). Catalysed by 2-oxoisovalerate dehydrogenase E1 component: pdhA (HFZ77_16950).
2-(alpha-Hydroxypropyl)thiamine diphosphate + Enzyme N6-(lipoyl)lysine <=> Enzyme N6-(S-propyldihydrolipoyl)lysine + Thiamin diphosphate (R10997, EC 1.2.4.4). Catalysed by 2-oxoisovalerate dehydrogenase E1 component: pdhA.
Enzyme N6-(dihydrolipoyl)lysine => Enzyme N6-(lipoyl)lysine. Enzyme N6-(dihydrolipoyl)lysine + NAD+ <=> Enzyme N6-(lipoyl)lysine + NADH + H+ (R07618, EC 1.8.1.4). Catalysed by dihydrolipoyl dehydrogenase: lpdA (HFZ77_02900), HFZ77_08470.
Propanoate <=> Propanoyl phosphate. ATP + Propanoate <=> ADP + Propanoyl phosphate (R01353, EC 2.7.2.1). Catalysed by acetate kinase: HFZ77_01535.
Propenoyl-CoA => Propanoyl-CoA. Propanoyl-CoA + NADP+ <=> Propenoyl-CoA + NADPH + H+ (R00919, EC 1.3.1.-). Catalysed by acrylyl-CoA reductase (NADPH): HFZ77_00880.
Acetyl-CoA => Malonyl-CoA. ATP + Acetyl-CoA + HCO3- <=> ADP + Orthophosphate + Malonyl-CoA (R00742, EC 6.4.1.2). Catalysed by acetyl-CoA carboxylase, biotin carboxylase subunit: accC (HFZ77_05150), HFZ77_14990; acetyl-CoA carboxylase carboxyl transferase subunit alpha: HFZ77_14895; acetyl-CoA carboxylase carboxyl transferase subunit beta: HFZ77_09445; acetyl-CoA carboxylase biotin carboxyl carrier protein: accB (HFZ77_05145), HFZ77_14995.
Malonyl-CoA => Acetyl-CoA. Malonyl-CoA <=> Acetyl-CoA + CO2 (R00233, EC 4.1.1.9). Catalysed by malonyl-CoA decarboxylase: HFZ77_08200, HFZ77_16425.
(S)-Methylmalonate semialdehyde => Propanoyl-CoA. (S)-Methylmalonate semialdehyde + CoA + NAD+ <=> Propanoyl-CoA + CO2 + NADH + H+ (R00935, EC 1.2.1.27). Catalysed by malonate-semialdehyde dehydrogenase (acetylating) / methylmalonate-semialdehyde dehydrogenase: HFZ77_01985.
Succinate <=> Succinyl-CoA. ATP + Succinate + CoA <=> ADP + Orthophosphate + Succinyl-CoA (R00405, EC 6.2.1.5). Catalysed by succinyl-CoA synthetase alpha subunit: sucD (HFZ77_08445); succinyl-CoA synthetase beta subunit: sucC (HFZ77_08440).

## Compounds on the reference map, across all species
Acetyl-CoA; Succinate; Thiamin diphosphate; Malonyl-CoA; Succinyl-CoA; beta-Alanine; Propanoyl-CoA; 2-Oxobutanoate; Glycerone phosphate; Propanoate; (S)-Lactate; 3-Oxopropanoate; (S)-Lactaldehyde; Propanal; Acrylic acid; Methylglyoxal; Propane-1,2-diol; (S)-Methylmalonyl-CoA; Propynoate; Lactoyl-CoA; Propenoyl-CoA; 3-Hydroxypropanoate; (R)-Methylmalonyl-CoA; Methylmalonate; 2-Methylcitrate; beta-Alanyl-CoA; Propanoyl phosphate; (Z)-But-2-ene-1,2,3-tricarboxylate; (2S,3R)-3-Hydroxybutane-1,2,3-tricarboxylate; Hydroxyacetone; 3-Hydroxypropionyl-CoA; Propane-1-ol; Propionyladenylate; 2-Hydroxybutanoic acid; 3-Oxopropionyl-CoA; (S)-Methylmalonate semialdehyde; Enzyme N6-(lipoyl)lysine; Enzyme N6-(dihydrolipoyl)lysine; 2-(alpha-Hydroxypropyl)thiamine diphosphate; Enzyme N6-(S-propyldihydrolipoyl)lysine; 2-Methyl-trans-aconitate

## Modules complete in this genome
Propanoyl-CoA metabolism, propanoyl-CoA => succinyl-CoA (M00741)

## Related pathways
Glycolysis / Gluconeogenesis; Citrate cycle (TCA cycle); Glycine, serine and threonine metabolism; Cysteine and methionine metabolism; Valine, leucine and isoleucine degradation; beta-Alanine metabolism; Pyruvate metabolism; C5-Branched dibasic acid metabolism; Pantothenate and CoA biosynthesis
